# Pantothenate and CoA biosynthesis - Aptenodytes forsteri (emperor penguin)
KEGG pathway afor00770
Organism: Aptenodytes forsteri (emperor penguin) (Eukaryotes > Animals > Birds > other Neoaves)
Genes are placed on KEGG's reference pathway by orthology. The organism may not use every step.
Only part of this genome's gene assignments is listed here.
Class: Metabolism > Metabolism of cofactors and vitamins

Pyrimidine degradation, uracil => beta-alanine, thymine => 3-aminoisobutanoate (module M00046, complete in this genome)
1. Uracil <=> 5,6-Dihydrouracil. 5,6-Dihydrouracil + NADP+ <=> Uracil + NADPH + H+ (R00978, EC 1.3.1.2). Catalysed by dihydropyrimidine dehydrogenase (NADP+): DPYD (103908151).
2. 5,6-Dihydrouracil => 3-Ureidopropionate. 5,6-Dihydrouracil + H2O <=> 3-Ureidopropionate (R02269, EC 3.5.2.2). Catalysed by dihydropyrimidinase: DPYS (103896449).
3. 3-Ureidopropionate => beta-Alanine. 3-Ureidopropionate + H2O <=> beta-Alanine + CO2 + Ammonia (R00905, EC 3.5.1.6). Catalysed by beta-ureidopropionase: UPB1 (103899501).
4. New starting compound: Thymine => (R)-5,6-Dihydrothymine. (R)-5,6-Dihydrothymine + NADP+ <=> Thymine + NADPH + H+ (R01415, EC 1.3.1.2). Catalysed by dihydropyrimidine dehydrogenase (NADP+): DPYD.
5. (R)-5,6-Dihydrothymine => (R)-3-Ureidoisobutyrate. (R)-5,6-Dihydrothymine + H2O <=> (R)-3-Ureidoisobutyrate (R03055, EC 3.5.2.2). Catalysed by dihydropyrimidinase: DPYS.
6. (R)-3-Ureidoisobutyrate => (R)-3-Amino-2-methylpropanoate. (R)-3-Ureidoisobutyrate + H2O <=> (R)-3-Amino-2-methylpropanoate + CO2 + Ammonia (R04666, EC 3.5.1.6). Catalysed by beta-ureidopropionase: UPB1.

Further reactions
  (R)-4'-Phosphopantothenoyl-L-cysteine => Pantetheine 4'-phosphate. (R)-4'-Phosphopantothenoyl-L-cysteine <=> Pantetheine 4'-phosphate + CO2 (R03269, EC 4.1.1.36). Catalysed by phosphopantothenoylcysteine decarboxylase: PPCDC (103898580).
  Pantetheine 4'-phosphate <=> Dephospho-CoA. ATP + Pantetheine 4'-phosphate <=> Diphosphate + Dephospho-CoA (R03035, EC 2.7.7.3). Catalysed by phosphopantetheine adenylyltransferase / dephospho-CoA kinase: COASY (103902273).
  L-Valine <=> 3-Methyl-2-oxobutanoic acid. L-Valine + 2-Oxoglutarate <=> 3-Methyl-2-oxobutanoic acid + L-Glutamate (R01214, EC 2.6.1.42). Catalysed by branched-chain amino acid aminotransferase: BCAT1 (103898686).
  L-Aspartate => beta-Alanine. L-Aspartate <=> beta-Alanine + CO2 (R00489, EC 4.1.1.11). Catalysed by sulfinoalanine decarboxylase / aspartate 1-decarboxylase: GADL1 (103906667).
  Pantothenate => D-4'-Phosphopantothenate. ATP + Pantothenate <=> ADP + D-4'-Phosphopantothenate (R03018, EC 2.7.1.33). Catalysed by type II pantothenate kinase: PANK1 (103897654), PANK3 (103904283), PANK2 (103908335).
  Dephospho-CoA => CoA. ATP + Dephospho-CoA <=> ADP + CoA (R00130, EC 2.7.1.24). Catalysed by phosphopantetheine adenylyltransferase / dephospho-CoA kinase: COASY.
  3-Aminopropanal => beta-Alanine. 3-Aminopropanal + NAD+ + H2O <=> beta-Alanine + NADH + H+ (R00904, EC 1.2.1.3). Catalysed by aldehyde dehydrogenase (NAD+): 103898009, 103898011, ALDH2 (103902772).
  Pantetheine 4'-phosphate <=> Dephospho-CoA. Dephospho-CoA + H2O <=> Pantetheine 4'-phosphate + AMP (R03036, EC 3.6.1.9). Catalysed by ectonucleotide pyrophosphatase/phosphodiesterase family member 1/3: ENPP1 (103900755), ENPP3 (103900814).
  CoA + Apo-[acyl-carrier protein] => Acyl-carrier protein + Adenosine 3',5'-bisphosphate. CoA + Apo-[acyl-carrier protein] <=> Adenosine 3',5'-bisphosphate + Acyl-carrier protein (R01625, EC 2.7.8.-). Catalysed by 4'-phosphopantetheinyl transferase: AASDHPPT (103897010).
  Pantetheine => Pantetheine 4'-phosphate. ATP + Pantetheine <=> ADP + Pantetheine 4'-phosphate (R02971, EC 2.7.1.33). Catalysed by type II pantothenate kinase: PANK1, PANK3, PANK2.
  N-((R)-Pantothenoyl)-L-cysteine => (R)-4'-Phosphopantothenoyl-L-cysteine. ATP + N-((R)-Pantothenoyl)-L-cysteine <=> ADP + (R)-4'-Phosphopantothenoyl-L-cysteine (R04391, EC 2.7.1.33). Catalysed by type II pantothenate kinase: PANK1, PANK3, PANK2.

Modules complete in this genome
  Pyrimidine degradation, uracil => beta-alanine, thymine => 3-aminoisobutanoate (M00046)
